Pathway: Pantothenate and CoA biosynthesis - Neomoorella humiferrea
KEGG pathway mhui00770
Organism: Neomoorella humiferrea (Prokaryotes > Bacteria > Clostridia > Neomoorella)
The steps and any description are KEGG's general ones. This genome's genes are matched to them by orthology.
Only part of this genome's gene assignments is listed here.
Class: Metabolism > Metabolism of cofactors and vitamins

[Pantothenate biosynthesis, valine/L-aspartate => pantothenate (module M00119, partly present)]
1. L-Valine <=> 3-Methyl-2-oxobutanoic acid. L-Valine + 2-Oxoglutarate <=> 3-Methyl-2-oxobutanoic acid + L-Glutamate (R01214, EC 2.6.1.42). Catalysed by branched-chain amino acid aminotransferase: ilvE (MHLNE_23130).
2. 3-Methyl-2-oxobutanoic acid => 2-Dehydropantoate. 5,10-Methylenetetrahydrofolate + 3-Methyl-2-oxobutanoic acid + H2O <=> Tetrahydrofolate + 2-Dehydropantoate (R01226, EC 2.1.2.11). Catalysed by 3-methyl-2-oxobutanoate hydroxymethyltransferase: panB_1 (MHLNE_01340).
3. 2-Dehydropantoate <=> (R)-Pantoate. Reaction R02472.
4. New starting compound: L-Aspartate => beta-Alanine. L-Aspartate <=> beta-Alanine + CO2 (R00489, EC 4.1.1.11). Catalysed by aspartate 1-decarboxylase: panD (MHLNE_01580).
5. (R)-Pantoate + beta-Alanine => Pantothenate. Reaction R02473.

[Further reactions]
  Pantetheine 4'-phosphate <=> Dephospho-CoA. ATP + Pantetheine 4'-phosphate <=> Diphosphate + Dephospho-CoA (R03035, EC 2.7.7.3). Catalysed by pantetheine-phosphate adenylyltransferase: coaD (MHLNE_19140).
  Pantothenate => D-4'-Phosphopantothenate. ATP + Pantothenate <=> ADP + D-4'-Phosphopantothenate (R03018, EC 2.7.1.33). Catalysed by type III pantothenate kinase: coaX (MHLNE_01610).
  Pyruvate => (S)-2-Acetolactate. (S)-2-Acetolactate + CO2 <=> 2 Pyruvate (R00226, EC 2.2.1.6). Catalysed by acetolactate synthase I/II/III large subunit: ilvB_1 (MHLNE_23090), ilvB_2 (MHLNE_23110); acetolactate synthase I/III small subunit: ilvH (MHLNE_23100).
  (S)-2-Acetolactate => (R)-2,3-Dihydroxy-3-methylbutanoate. (R)-2,3-Dihydroxy-3-methylbutanoate + NADP+ <=> (S)-2-Acetolactate + NADPH + H+ (R04439, EC 1.1.1.86). Catalysed by ketol-acid reductoisomerase: ilvC (MHLNE_14220).
  (R)-2,3-Dihydroxy-3-methylbutanoate => 3-Methyl-2-oxobutanoic acid. (R)-2,3-Dihydroxy-3-methylbutanoate <=> 3-Methyl-2-oxobutanoic acid + H2O (R04441, EC 4.2.1.9). Catalysed by dihydroxy-acid dehydratase: ilvD (MHLNE_23120).
  5,6-Dihydrouracil => 3-Ureidopropionate. 5,6-Dihydrouracil + H2O <=> 3-Ureidopropionate (R02269, EC 3.5.2.2). Catalysed by dihydropyrimidinase: hyuA (MHLNE_20490).
  Pantetheine => Pantetheine 4'-phosphate. ATP + Pantetheine <=> ADP + Pantetheine 4'-phosphate (R02971, EC 2.7.1.33). Catalysed by type III pantothenate kinase: coaX.
  N-((R)-Pantothenoyl)-L-cysteine => (R)-4'-Phosphopantothenoyl-L-cysteine. ATP + N-((R)-Pantothenoyl)-L-cysteine <=> ADP + (R)-4'-Phosphopantothenoyl-L-cysteine (R04391, EC 2.7.1.33). Catalysed by type III pantothenate kinase: coaX.

[Modules complete in this genome]
  Valine/isoleucine biosynthesis, pyruvate => valine / 2-oxobutanoate => isoleucine (M00019)
